Organism: Kalanchoe laxiflora
Source: PlantRegMap
Method: promoter scan with the factor's binding motif, no further support

Genes with the motif in their promoter (495):
Kaladp0001s0034, Kaladp0001s0066, Kaladp0001s0155, Kaladp0001s0207, Kaladp0001s0221, Kaladp0001s0326, Kaladp0002s0043, Kaladp0003s0040, Kaladp0003s0041, Kaladp0003s0078, Kaladp0005s0010, Kaladp0005s0011, Kaladp0005s0065, Kaladp0006s0046, Kaladp0006s0047, Kaladp0006s0111, Kaladp0007s0085, Kaladp0008s0098, Kaladp0008s0174, Kaladp0008s0175, Kaladp0008s0196, Kaladp0008s0258, Kaladp0008s0301, Kaladp0008s0365, Kaladp0008s0366,
Kaladp0008s0388, Kaladp0008s0431, Kaladp0008s0482, Kaladp0008s0582, Kaladp0008s0643, Kaladp0008s0652, Kaladp0008s0775, Kaladp0008s0776, Kaladp0008s0811, Kaladp0008s0866, Kaladp0008s0878, Kaladp0008s0913, Kaladp0008s0915, Kaladp0009s0066, Kaladp0009s0067, Kaladp0010s0084, Kaladp0010s0137, Kaladp0010s0138, Kaladp0011s0012, Kaladp0011s0013, Kaladp0011s0086, Kaladp0011s0226, Kaladp0011s0329, Kaladp0011s0342, Kaladp0011s0344,
Kaladp0011s0408, Kaladp0011s0415, Kaladp0011s0569, Kaladp0011s0582, Kaladp0011s0640, Kaladp0011s0648, Kaladp0011s0718, Kaladp0011s0772, Kaladp0011s0776, Kaladp0011s0787, Kaladp0011s0872, Kaladp0011s0963, Kaladp0011s1131, Kaladp0011s1252, Kaladp0012s0043, Kaladp0012s0077, Kaladp0012s0104, Kaladp0012s0106, Kaladp0014s0037, Kaladp0014s0040, Kaladp0015s0138, Kaladp0015s0139, Kaladp0015s0166, Kaladp0016s0073, Kaladp0016s0137,
Kaladp0016s0188, Kaladp0016s0238, Kaladp0016s0257, Kaladp0016s0329, Kaladp0016s0395, Kaladp0018s0018, Kaladp0018s0019, Kaladp0018s0022, Kaladp0018s0058, Kaladp0018s0083, Kaladp0018s0142, Kaladp0018s0180, Kaladp0018s0228, Kaladp0018s0263, Kaladp0019s0120, Kaladp0020s0072, Kaladp0020s0111, Kaladp0020s0120, Kaladp0020s0156, Kaladp0020s0160, Kaladp0020s0204, Kaladp0021s0021, Kaladp0022s0127, Kaladp0022s0235, Kaladp0023s0100,
Kaladp0024s0123, Kaladp0024s0130, Kaladp0024s0131, Kaladp0024s0464, Kaladp0024s0493, Kaladp0024s0529, Kaladp0024s0535, Kaladp0024s0751, Kaladp0024s0768, Kaladp0024s0800, Kaladp0024s0819, Kaladp0024s0861, Kaladp0024s0932, Kaladp0024s0954, Kaladp0026s0050, Kaladp0026s0072, Kaladp0026s0126, Kaladp0027s0030, Kaladp0027s0085, Kaladp0027s0086, Kaladp0028s0088, Kaladp0029s0033, Kaladp0030s0081, Kaladp0030s0117, Kaladp0030s0126,
Kaladp0031s0085, Kaladp0031s0143, Kaladp0031s0144, Kaladp0032s0142, Kaladp0032s0180, Kaladp0032s0212, Kaladp0032s0271, Kaladp0032s0293, Kaladp0032s0388, Kaladp0032s0445, Kaladp0033s0001, Kaladp0033s0002, Kaladp0033s0057, Kaladp0033s0059, Kaladp0033s0143, Kaladp0033s0182, Kaladp0033s0184, Kaladp0033s0242, Kaladp0034s0020, Kaladp0034s0035, Kaladp0034s0055, Kaladp0034s0078, Kaladp0034s0126, Kaladp0034s0178, Kaladp0034s0187,
Kaladp0034s0188, Kaladp0034s0198, Kaladp0034s0200, Kaladp0034s0240, Kaladp0036s0101, Kaladp0036s0117, Kaladp0036s0226, Kaladp0036s0294, Kaladp0036s0301, Kaladp0037s0181, Kaladp0037s0182, Kaladp0037s0204, Kaladp0037s0208, Kaladp0037s0337, Kaladp0037s0349, Kaladp0037s0390, Kaladp0037s0473, Kaladp0037s0502, Kaladp0038s0043, Kaladp0038s0063, Kaladp0038s0074, Kaladp0038s0095, Kaladp0038s0109, Kaladp0039s0008, Kaladp0039s0010,
Kaladp0039s0080, Kaladp0039s0122, Kaladp0039s0169, Kaladp0039s0170, Kaladp0039s0171, Kaladp0039s0212, Kaladp0039s0327, Kaladp0039s0362, Kaladp0039s0372, Kaladp0039s0393, Kaladp0039s0484, Kaladp0039s0490, Kaladp0039s0496, Kaladp0039s0542, Kaladp0039s0603, Kaladp0039s0658, Kaladp0040s0081, Kaladp0040s0094, Kaladp0040s0141, Kaladp0040s0263, Kaladp0040s0279, Kaladp0040s0282, Kaladp0040s0286, Kaladp0040s0304, Kaladp0040s0309,
Kaladp0040s0339, Kaladp0040s0354, Kaladp0040s0410, Kaladp0040s0442, Kaladp0040s0573, Kaladp0040s0688, Kaladp0040s0694, Kaladp0041s0007, Kaladp0042s0080, Kaladp0042s0094, Kaladp0042s0206, Kaladp0042s0300, Kaladp0042s0307, Kaladp0042s0335, Kaladp0043s0103, Kaladp0044s0097, Kaladp0045s0025, Kaladp0045s0030, Kaladp0045s0104, Kaladp0045s0166, Kaladp0045s0213, Kaladp0045s0273, Kaladp0045s0532, Kaladp0045s0533, Kaladp0046s0263,
Kaladp0046s0331, Kaladp0047s0126, Kaladp0047s0127, Kaladp0047s0176, Kaladp0047s0241, Kaladp0048s0098, Kaladp0048s0206, Kaladp0048s0363, Kaladp0048s0492, Kaladp0048s0507, Kaladp0048s0515, Kaladp0048s0528, Kaladp0048s0542, Kaladp0048s0636, Kaladp0048s0655, Kaladp0048s0823, Kaladp0048s0979, Kaladp0049s0035, Kaladp0050s0038, Kaladp0050s0074, Kaladp0050s0174, Kaladp0050s0214, Kaladp0053s0118, Kaladp0053s0216, Kaladp0053s0240,
Kaladp0053s0273, Kaladp0053s0291, Kaladp0053s0338, Kaladp0053s0349, Kaladp0053s0395, Kaladp0053s0396, Kaladp0053s0478, Kaladp0053s0517, Kaladp0055s0043, Kaladp0055s0125, Kaladp0055s0175, Kaladp0055s0211, Kaladp0055s0243, Kaladp0055s0515, Kaladp0055s0521, Kaladp0056s0069, Kaladp0056s0081, Kaladp0056s0112, Kaladp0056s0152, Kaladp0057s0017, Kaladp0057s0108, Kaladp0057s0143, Kaladp0058s0068, Kaladp0058s0076, Kaladp0058s0232,
Kaladp0058s0258, Kaladp0058s0329, Kaladp0058s0597, Kaladp0058s0629, Kaladp0058s0662, Kaladp0059s0024, Kaladp0059s0029, Kaladp0059s0222, Kaladp0059s0225, Kaladp0059s0354, Kaladp0060s0088, Kaladp0060s0135, Kaladp0060s0139, Kaladp0060s0146, Kaladp0060s0169, Kaladp0060s0228, Kaladp0060s0260, Kaladp0060s0264, Kaladp0060s0340, Kaladp0060s0341, Kaladp0060s0461, Kaladp0060s0476, Kaladp0061s0154, Kaladp0062s0005, Kaladp0062s0014,
Kaladp0062s0020, Kaladp0062s0042, Kaladp0062s0124, Kaladp0062s0127, Kaladp0062s0149, Kaladp0063s0014, Kaladp0064s0119, Kaladp0067s0033, Kaladp0067s0044, Kaladp0067s0050, Kaladp0067s0063, Kaladp0067s0159, Kaladp0067s0276, Kaladp0067s0277, Kaladp0068s0059, Kaladp0068s0084, Kaladp0068s0090, Kaladp0068s0148, Kaladp0068s0149, Kaladp0068s0196, Kaladp0068s0290, Kaladp0069s0030, Kaladp0070s0004, Kaladp0070s0095, Kaladp0070s0140,
Kaladp0071s0021, Kaladp0071s0025, Kaladp0071s0030, Kaladp0071s0256, Kaladp0071s0340, Kaladp0071s0353, Kaladp0071s0371, Kaladp0071s0376, Kaladp0071s0425, Kaladp0071s0445, Kaladp0073s0029, Kaladp0073s0043, Kaladp0073s0096, Kaladp0073s0141, Kaladp0075s0073, Kaladp0076s0146, Kaladp0076s0176, Kaladp0076s0221, Kaladp0076s0278, Kaladp0076s0328, Kaladp0079s0104, Kaladp0079s0112, Kaladp0079s0138, Kaladp0079s0161, Kaladp0080s0029,
Kaladp0080s0153, Kaladp0081s0051, Kaladp0081s0052, Kaladp0081s0127, Kaladp0081s0337, Kaladp0081s0390, Kaladp0082s0002, Kaladp0082s0020, Kaladp0082s0065, Kaladp0082s0067, Kaladp0082s0121, Kaladp0082s0162, Kaladp0083s0007, Kaladp0083s0009, Kaladp0083s0047, Kaladp0083s0081, Kaladp0084s0044, Kaladp0085s0006, Kaladp0085s0078, Kaladp0085s0112, Kaladp0085s0113, Kaladp0086s0037, Kaladp0086s0066, Kaladp0087s0018, Kaladp0087s0106,
Kaladp0087s0136, Kaladp0087s0184, Kaladp0088s0036, Kaladp0088s0101, Kaladp0089s0123, Kaladp0090s0016, Kaladp0090s0076, Kaladp0091s0165, Kaladp0092s0016, Kaladp0092s0098, Kaladp0092s0231, Kaladp0093s0053, Kaladp0093s0099, Kaladp0093s0129, Kaladp0093s0154, Kaladp0094s0007, Kaladp0095s0079, Kaladp0095s0096, Kaladp0095s0114, Kaladp0095s0121, Kaladp0095s0149, Kaladp0095s0166, Kaladp0095s0171, Kaladp0095s0175, Kaladp0095s0215,
Kaladp0095s0259, Kaladp0095s0299, Kaladp0095s0377, Kaladp0095s0509, Kaladp0095s0647, Kaladp0095s0745, Kaladp0095s0793, Kaladp0096s0068, Kaladp0096s0087, Kaladp0097s0003, Kaladp0098s0124, Kaladp0098s0164, Kaladp0098s0190, Kaladp0098s0198, Kaladp0099s0112, Kaladp0100s0002, Kaladp0100s0023, Kaladp0100s0027, Kaladp0100s0075, Kaladp0101s0021, Kaladp0101s0095, Kaladp0101s0096, Kaladp0101s0105, Kaladp0101s0123, Kaladp0101s0132,
Kaladp0101s0312, Kaladp0102s0009, Kaladp0131s0042, Kaladp0150s0001, Kaladp0168s0017, Kaladp0168s0018, Kaladp0172s0027, Kaladp0173s0001, Kaladp0192s0033, Kaladp0192s0047, Kaladp0230s0001, Kaladp0272s0002, Kaladp0332s0001, Kaladp0337s0015, Kaladp0348s0003, Kaladp0349s0001, Kaladp0351s0016, Kaladp0403s0006, Kaladp0403s0009, Kaladp0418s0002, Kaladp0424s0009, Kaladp0427s0011, Kaladp0427s0021, Kaladp0476s0003, Kaladp0489s0003,
Kaladp0496s0005, Kaladp0515s0041, Kaladp0515s0063, Kaladp0515s0092, Kaladp0515s0217, Kaladp0515s0222, Kaladp0520s0003, Kaladp0550s0022, Kaladp0566s0005, Kaladp0589s0001, Kaladp0607s0016, Kaladp0630s0003, Kaladp0630s0004, Kaladp0630s0006, Kaladp0630s0007, Kaladp0630s0058, Kaladp0671s0009, Kaladp0674s0035, Kaladp0674s0036, Kaladp0674s0076, Kaladp0674s0174, Kaladp0674s0194, Kaladp0712s0001, Kaladp0760s0002, Kaladp0779s0001,
Kaladp0822s0018, Kaladp0839s0009, Kaladp0840s0029, Kaladp0865s0005, Kaladp0867s0012, Kaladp0867s0026, Kaladp0867s0049, Kaladp0868s0007, Kaladp0872s0001, Kaladp0878s0020, Kaladp0902s0017, Kaladp0921s0002, Kaladp0972s0017, Kaladp0979s0009, Kaladp0996s0012, Kaladp1006s0015, Kaladp1006s0025, Kaladp1078s0001, Kaladp1183s0010, Kaladp1262s0006

Regulon: Kaladp0085s0049 targets
